EMBL GEMs Formosa algae KMM 3553: Methionine Metabolism
Organism: Formosa algae KMM 3553
19 reactions and 14 genes.
The model file names no subsystems; reactions are grouped by the subsystem or pathway that their identifiers have in BiGG, VMH, KEGG or MetaCyc, so a group may be only a fragment of its pathway.

reaction | equation | compartment | EC | gene rule | PMID
Adenosylhomocysteinase | S-Adenosyl-L-homocysteine + H2O <=> Adenosine + L-Homocysteine | cytosol | 3.3.1.1 | WP_057782921.1 | -
Cystathionine beta synthase | L-Homocysteine + L-Serine => L-Cystathionine + H2O | cytosol | 4.2.1.22 | WP_057781661.1 | -
Cystathionine g lyase | L-Cystathionine + H2O => 2-Oxobutanoate + L-Cysteine + Ammonium | cytosol | 4.4.1.1 | WP_057778723.1 | -
Metb1 | L-Cysteine + O Acetyl L homoserine => Acetate + L-Cystathionine + H+ | cytosol | 2.5.1.48 | WP_057778723.1 | -
Cystathionine b-lyase | L-Cystathionine + H2O => L-Homocysteine + Ammonium + Pyruvate | cytosol | 4.4.1.8 | WP_057781263.1 | -
Methionine synthase | 5-Methyltetrahydrofolate + L-Homocysteine => H+ + L-Methionine + 5,6,7,8-Tetrahydrofolate | cytosol | 2.1.1.13 | WP_057781008.1 or WP_057781591.1 | -
Methionine adenosyltransferase | ATP + H2O + L-Methionine => S-Adenosyl-L-methionine + Phosphate + Diphosphate | cytosol | 2.5.1.6 | WP_057781484.1 | -
Methionine g lyase | H2O + L-Methionine => 2-Oxobutanoate + Ammonium + Methanethiol | cytosol | 4.4.1.11 | WP_057780982.1 | -
Methionine oxidation (spontaneous) | Hydrogen peroxide + L-Methionine => H2O + L-Methionine Sulfoxide | cytosol | - | none (spontaneous) | -
L-methionine-S-oxide reductase | L-Methionine Sulfoxide + Reduced thioredoxin => H2O + L-Methionine + Oxidized thioredoxin | cytosol | 1.8.4.14 | WP_057779403.1 or WP_057779784.1 or WP_057782766.1 or (WP_038532223.1 and WP_057779784.1) or (WP_038532223.1 and WP_057782766.1) or (WP_057780445.1 and WP_057782766.1) | -
Methionine oxidation 2 (spontaneous) | Hydrogen peroxide + L-Methionine => H2O + L-methionine-R-sulfoxide | cytosol | - | none (spontaneous) | -
L-methionine-R-sulfoxide reductase | L-methionine-R-sulfoxide + Reduced thioredoxin => H2O + L-Methionine + Oxidized thioredoxin | cytosol | 1.8.4.14 | WP_057779403.1 or WP_057782768.1 or (WP_038532223.1 and WP_057782768.1) or (WP_057780445.1 and WP_057782768.1) | -
METS | 5-Methyltetrahydrofolate + L-Homocysteine => L-Methionine + 5,6,7,8-Tetrahydrofolate | cytosol | 2.1.1.13 | WP_057781008.1 or WP_057781591.1 | -
O-succinylhomoserine lyase (L-cysteine) | L-Cysteine + O-Succinyl-L-homoserine => L-Cystathionine + H+ + Succinate | cytosol | 2.5.1.48 | WP_057778723.1 or WP_057781263.1 | -
Homoserine O trans acetylase | Acetyl-CoA + L-Homoserine <=> CoA + O Acetyl L homoserine | cytosol | 2.3.1.31 | WP_057781263.1 | -
O acetylhomoserine  thiol  lyase | Hydrogen sulfide + O Acetyl L homoserine => Acetate + H+ + L-Homocysteine | cytosol | 2.5.1.49 | WP_057778723.1 or WP_057781263.1 | -
Homoserine O-succinyltransferase | L-Homoserine + Succinyl-CoA => CoA + O-Succinyl-L-homoserine | cytosol | 2.3.1.46 | - | -
O-succinylhomoserine lyase (H2S) | Hydrogen sulfide + O-Succinyl-L-homoserine => H+ + L-Homocysteine + Succinate | cytosol | 2.5.1.48 | WP_057778723.1 or WP_057781263.1 | -
O succinylhomoserine lyase  elimination   reversible | H2O + O-Succinyl-L-homoserine => 2-Oxobutanoate + H+ + Ammonium + Succinate | cytosol | 4.2.99.9 | WP_057778723.1 | -